Organism: Amborella trichopoda
Source: MapMan bin assignment (PLAZA 5.0)

Genes assigned to this bin (1):
- ATR0796G047

MapMan bin: Protein translocation > chloroplast > outer envelope insertion system > chaperone (AKR2)
Identifier: 23.1.1.1
Parent bin: Protein translocation > chloroplast > outer envelope insertion system
